Organism: Gracilibacillus boraciitolerans JCM 21714. Proteins placed by automatic annotation (unreviewed entries).

Other members. Genes: JCM21714_4600 (W4VQX8)

Pathway: L-arabinan degradation (glycan metabolism) in Gracilibacillus boraciitolerans JCM 21714.
